Organism: Leeuwenhoekiella blandensis MED217. Proteins placed by automatic annotation (unreviewed entries).

Sub-pathway: IMP from 5-formamido-1-(5-phospho-D-ribosyl)imidazole-4-carboxamide
Step 1 of 1: IMP cyclohydrolase (EC 3.5.4.10); phosphoribosylaminoimidazolecarboxamide formyltransferase (EC 2.1.2.3). Genes: purH (MED217_03475, A3XQT2)
  IMP + H2O = 5-formamido-1-(5-phospho-D-ribosyl)imidazole-4-carboxamide [RHEA:18445]
  (6R)-10-formyltetrahydrofolate + 5-amino-1-(5-phospho-beta-D-ribosyl)imidazole-4-carboxamide = 5-formamido-1-(5-phospho-D-ribosyl)imidazole-4-carboxamide + (6S)-5,6,7,8-tetrahydrofolate [RHEA:22192]

Sub-pathway: N(1)-(5-phospho-D-ribosyl)glycinamide from 5-phospho-alpha-D-ribose 1-diphosphate
Step 2 of 2: phosphoribosylamine--glycine ligase (EC 6.3.4.13). Genes: purD (MED217_18301, A3XRJ5)
  5-phospho-beta-D-ribosylamine + glycine + ATP = N(1)-(5-phospho-beta-D-ribosyl)glycinamide + ADP + phosphate + H(+) [RHEA:17453]

Sub-pathway: N(2)-formyl-N(1)-(5-phospho-D-ribosyl)glycinamide from N(1)-(5-phospho-D-ribosyl)glycinamide (10-formyl THF route)
Step 1 of 1: phosphoribosylglycinamide formyltransferase 1 (EC 2.1.2.2). Genes: purN (MED217_00085, A3XQL8)
  N(1)-(5-phospho-beta-D-ribosyl)glycinamide + (6R)-10-formyltetrahydrofolate = N(2)-formyl-N(1)-(5-phospho-beta-D-ribosyl)glycinamide + (6S)-5,6,7,8-tetrahydrofolate + H(+) [RHEA:15053]

Sub-pathway: 5-amino-1-(5-phospho-D-ribosyl)imidazole from N(2)-formyl-N(1)-(5-phospho-D-ribosyl)glycinamide
Step 1 of 2: phosphoribosylformylglycinamidine synthase (EC 6.3.5.3). Genes: purL (MED217_07871, A3XMB6)
  N(2)-formyl-N(1)-(5-phospho-beta-D-ribosyl)glycinamide + L-glutamine + ATP + H2O = 2-formamido-N(1)-(5-O-phospho-beta-D-ribosyl)acetamidine + L-glutamate + ADP + phosphate + H(+) [RHEA:17129]
Step 2 of 2: phosphoribosylformylglycinamidine cyclo-ligase (EC 6.3.3.1). Genes: MED217_04522 (A3XJK7)
  2-formamido-N(1)-(5-O-phospho-beta-D-ribosyl)acetamidine + ATP = 5-amino-1-(5-phospho-beta-D-ribosyl)imidazole + ADP + phosphate + H(+) [RHEA:23032]

Sub-pathway: 5-amino-1-(5-phospho-D-ribosyl)imidazole-4-carboxylate from 5-amino-1-(5-phospho-D-ribosyl)imidazole (N5-CAIR route)
Step 1 of 2: 5-(carboxyamino)imidazole ribonucleotide synthase (EC 6.3.4.18). Genes: purK (MED217_03815, A3XQY0)
  5-amino-1-(5-phospho-beta-D-ribosyl)imidazole + hydrogencarbonate + ATP = 5-carboxyamino-1-(5-phospho-D-ribosyl)imidazole + ADP + phosphate + 2 H(+) [RHEA:19317]
Step 2 of 2: 5-(carboxyamino)imidazole ribonucleotide mutase (EC 5.4.99.18). Genes: purE (MED217_03810, A3XQX9)
  5-carboxyamino-1-(5-phospho-D-ribosyl)imidazole + H(+) = 5-amino-1-(5-phospho-D-ribosyl)imidazole-4-carboxylate [RHEA:13193]

Sub-pathway: 5-amino-1-(5-phospho-D-ribosyl)imidazole-4-carboxamide from 5-amino-1-(5-phospho-D-ribosyl)imidazole-4-carboxylate
Step 1 of 2: phosphoribosylaminoimidazolesuccinocarboxamide synthase (EC 6.3.2.6). Genes: hemH (MED217_08220, A3XRL4)
  5-amino-1-(5-phospho-D-ribosyl)imidazole-4-carboxylate + L-aspartate + ATP = (2S)-2-[5-amino-1-(5-phospho-beta-D-ribosyl)imidazole-4-carboxamido]succinate + ADP + phosphate + 2 H(+) [RHEA:22628]
Step 2 of 2: adenylosuccinate lyase (EC 4.3.2.2). Genes: MED217_07466 (A3XMJ3)
  N(6)-(1,2-dicarboxyethyl)-AMP = fumarate + AMP [RHEA:16853]
  (2S)-2-[5-amino-1-(5-phospho-beta-D-ribosyl)imidazole-4-carboxamido]succinate = 5-amino-1-(5-phospho-beta-D-ribosyl)imidazole-4-carboxamide + fumarate [RHEA:23920]

Sub-pathway: formate from 10-formyl-5,6,7,8-tetrahydrofolate
Step 1 of 1: formyltetrahydrofolate deformylase (EC 3.5.1.10). Genes: purU (MED217_15430, A3XIE8)
  (6R)-10-formyltetrahydrofolate + H2O = (6S)-5,6,7,8-tetrahydrofolate + formate + H(+) [RHEA:19833]

Pathway: IMP biosynthesis via de novo pathway (purine metabolism) in Leeuwenhoekiella blandensis MED217.
